Multi-process regulation > calcium-dependent signalling > SnRK2-interacting calcium sensor activities
Triticum turgidum, MapMan bin assignment (PLAZA 5.0)

Identifier: 27.7.3
Parent bin: Multi-process regulation > calcium-dependent signalling
Child terms with annotated genes: Multi-process regulation > calcium-dependent signalling > SnRK2-interacting calcium sensor activities > SCS-clade calcium sensor (4); Multi-process regulation > calcium-dependent signalling > SnRK2-interacting calcium sensor activities > SRC1-clade calcium sensor (6); Multi-process regulation > calcium-dependent signalling > SnRK2-interacting calcium sensor activities > SRC2-clade calcium sensor (7)

Multi-process regulation > calcium-dependent signalling > SnRK2-interacting calcium sensor activities > SCS-clade calcium sensor (4):
TRITD2Av1G246270, TRITD2Bv1G208060, TRITD4Av1G034690, TRITD4Bv1G135440

Multi-process regulation > calcium-dependent signalling > SnRK2-interacting calcium sensor activities > SRC1-clade calcium sensor (6):
TRITD5Av1G158870, TRITD5Bv1G223650, TRITD5Bv1G147170, TRITD5Av1G158820, TRITD5Bv1G148130, TRITD5Av1G224260

Multi-process regulation > calcium-dependent signalling > SnRK2-interacting calcium sensor activities > SRC2-clade calcium sensor (7):
TRITD5Av1G158870, TRITD5Bv1G223650, TRITD5Bv1G147230, TRITD5Bv1G148130, TRITD5Av1G158820, TRITD5Bv1G147170, TRITD5Av1G224260
